PlantSEED subsystem: Unsaturated Fatty Acid biosynthesis

Organism: Theobroma cacao. PlantSEED functional roles with their genes and reactions; genes were assigned by protein similarity to curated Arabidopsis enzymes.

3-hydroxyacyl-[acyl-carrier-protein] dehydratase, FabZ form (EC 4.2.1.59)
  genes: Thecc1EG046682t2
  R-3-hydroxy-cis-vaccenoyl-ACPs <=> H2O + a cis-vaccen-2-enoyl-[acp]
  (R)-3-Hydroxydecanoyl-[acyl-carrier protein] <=> H2O + Trans-D2-decenoyl-ACPs
  R-3-Hydroxypalmitoyl-ACPs <=> H2O + H+ + (2E)-Hexadecenoyl-[acp]
  D-3-Hydroxydodecanoyl-[acp] <=> H2O + (2E)-Dodecenoyl-[acp]
  3-Hydroxy-octanoyl-ACPs <=> H2O + (2E)-Octenoyl-[acp]
  D-3-Hydroxyhexanoyl-[acp] <=> H2O + (2E)-Hexenoyl-[acp]
  Beta-3-hydroxybutyryl-ACPs <=> H2O + Crotonyl-ACPs
  HMA <=> H2O + (2E)-Tetradecenoyl-[acp]
  R-3-hydroxystearoyl-ACPs <=> H2O + (2E)-Octadecenoyl-[acp]
3-oxoacyl-[acyl-carrier protein] reductase (EC 1.1.1.100)
  genes: Thecc1EG010763t1
  NADP + (R)-3-Hydroxydecanoyl-[acyl-carrier protein] <=> NADPH + H+ + 3-oxodecanoyl-acp
  NADP + R-3-hydroxy-cis-vaccenoyl-ACPs <=> NADPH + H+ + 3-oxo-cis-vaccenoyl-ACPs
  NADPH + H+ + Acetoacetyl-ACP <=> NADP + Beta-3-hydroxybutyryl-ACPs
  NADP + D-3-Hydroxydodecanoyl-[acp] <=> NADPH + 3-oxododecanoyl-acp
  NADP + R-3-hydroxystearoyl-ACPs <=> NADPH + H+ + 3-Oxostearoyl-[acp]
  NADP + D-3-Hydroxyhexanoyl-[acp] <=> NADPH + 3-Oxohexanoyl-[acp]
  NADP + 3-Hydroxy-octanoyl-ACPs <=> NADPH + H+ + 3-oxooctanoyl-acp
  NADP + HMA <=> NADPH + 3-oxotetradecanoyl-acp
  NADP + R-3-Hydroxypalmitoyl-ACPs <=> NADPH + H+ + 3-oxohexadecanoyl-acp
Oleoyl-[acyl carrier protein] thioesterase (EC 3.1.2.14)
  genes: Thecc1EG002853t1, Thecc1EG009021t1, Thecc1EG012529t1, Thecc1EG014679t1, Thecc1EG037945t1
  H2O + H+ + Oleoyl-ACPs <=> Oleate + ACP
  H2O + Cis-vaccenoyl-ACPs <=> H+ + ACP + (Z)-11-octadecenoic acid
3-oxoacyl-[acyl-carrier-protein] synthase, KASII (EC 2.3.1.179)
  genes: Thecc1EG029193t1, Thecc1EG037480t3, Thecc1EG029198t1
  2 H+ + Malonyl-CoA + Palmitoyl-ACP <=> CoA + CO2 + 3-Oxostearoyl-[acp]

Class: Fatty acids

MetaCyc pathways covered: palmitoleate biosynthesis II (plants and bacteria); cis-vaccenate biosynthesis